EMBL GEMs Tessaracoccus lapidicaptus IPBSL 7: Pentose phosphate pathway
Organism: Tessaracoccus lapidicaptus IPBSL 7
11 reactions and 17 genes.
The model file names no subsystems; reactions are grouped by the subsystem or pathway that their identifiers have in BiGG, VMH, KEGG or MetaCyc, so a group may be only a fragment of its pathway.

reaction | equation | compartment | EC | gene rule | PMID
Glucose 6-phosphate dehydrogenase | D-Glucose 6-phosphate + Nicotinamide adenine dinucleotide phosphate ⇌ 6-phospho-D-glucono-1,5-lactone + H+ + Nicotinamide adenine dinucleotide phosphate - reduced | cytosol | 1.1.1.49 | WP_068752513.1 | -
6-phosphogluconolactonase | 6-phospho-D-glucono-1,5-lactone + H2O → 6-Phospho-D-gluconate + H+ | cytosol | 3.1.1.31 | WP_068751669.1 or WP_068752511.1 | -
Phosphogluconate dehydrogenase | 6-Phospho-D-gluconate + Nicotinamide adenine dinucleotide phosphate → CO2 + Nicotinamide adenine dinucleotide phosphate - reduced + D-Ribulose 5-phosphate | cytosol | 1.1.1.44 | WP_068749559.1 or WP_068750982.1 | -
Ribulose 5-phosphate 3-epimerase | D-Ribulose 5-phosphate ⇌ D-Xylulose 5-phosphate | cytosol | 5.1.3.1 | WP_068751385.1 | -
Transketolase | Alpha-D-Ribose 5-phosphate + D-Xylulose 5-phosphate ⇌ Glyceraldehyde 3-phosphate + Sedoheptulose 7-phosphate | cytosol | 2.2.1.1 | WP_078919721.1 or (WP_068751146.1 and WP_068751149.1) or (WP_068751149.1 and WP_068752293.1) | -
Transaldolase | Glyceraldehyde 3-phosphate + Sedoheptulose 7-phosphate ⇌ D-Erythrose 4-phosphate + D-Fructose 6-phosphate | cytosol | 2.2.1.2 | WP_068749608.1 or WP_068751570.1 | -
Sedoheptulose 1,7-bisphosphate D-glyceraldehyde-3-phosphate-lyase | Sedoheptulose 1,7-bisphosphate ⇌ Dihydroxyacetone phosphate + D-Erythrose 4-phosphate | cytosol | 4.1.2.13 | WP_068750021.1 | -
Transketolase | D-Erythrose 4-phosphate + D-Xylulose 5-phosphate ⇌ D-Fructose 6-phosphate + Glyceraldehyde 3-phosphate | cytosol | 2.2.1.1 | WP_078919721.1 or (WP_068751146.1 and WP_068751149.1) or (WP_068751149.1 and WP_068752293.1) | -
Phosphofructokinase (s7p) | ATP + Sedoheptulose 7-phosphate → ADP + H+ + Sedoheptulose 1,7-bisphosphate | cytosol | 2.7.1.11 | WP_068749780.1 or WP_068752088.1 | -
Ribose-5-phosphate isomerase | Alpha-D-Ribose 5-phosphate ⇌ D-Ribulose 5-phosphate | cytosol | 5.3.1.6 | WP_068751001.1 or WP_068751151.1 | -
Glucose 6 phosphate isomerase | D-Glucose 6-phosphate ⇌ Beta D glucose 6 phosphate | cytosol | 5.3.1.9 | - | -

Genes: WP_068750021.1, WP_068752513.1, WP_068749559.1, WP_068750982.1, WP_068749780.1, WP_068752088.1, WP_068751669.1, WP_068752511.1, WP_068751385.1, WP_068751001.1, WP_068751151.1, WP_068749608.1, WP_068751570.1, WP_078919721.1, WP_068751146.1, WP_068751149.1, WP_068752293.1